Organism: Mycobacterium engbaekii. Proteins placed by automatic annotation (unreviewed entries).

Sub-pathway: dUMP from dCTP
Step 1 of 1: dCTP deaminase (dUMP-forming) (EC 3.5.4.30). Genes: dcd (AWC02_00845, A0A1X1T4B0)
  dCTP + 2 H2O = dUMP + NH4(+) + diphosphate [RHEA:19205]

Sub-pathway: dUMP from dCTP (dUTP route)
Step 2 of 2: dUTP diphosphatase (EC 3.6.1.23). Genes: dut (AWC02_04035, A0A1X1U1V6)
  dUTP + H2O = dUMP + diphosphate + H(+) [RHEA:10248]

Pathway: dUMP biosynthesis (pyrimidine metabolism) in Mycobacterium engbaekii.
